DUMP biosynthesis in Melghirimyces algeriensis

Class: Pyrimidine metabolism. Proteins placed by automatic annotation (unreviewed entries).

Sub-pathway: dUMP from dCTP (dUTP route)
Step 1 of 2: dCTP deaminase (EC 3.5.4.13). Genes: dcd (SAMN06264849_102435, A0A521BW50)
  dCTP + H2O + H(+) = dUTP + NH4(+) [RHEA:22680]
Step 2 of 2: dUTP diphosphatase (EC 3.6.1.23). Genes: dut (SAMN06264849_103110, A0A521C3Z5)
  dUTP + H2O = dUMP + diphosphate + H(+) [RHEA:10248]
